Organism: Parasitella parasitica. Proteins placed by automatic annotation (unreviewed entries).

Other members. Genes: PARPA_05954.1 scaffold 20345 (A0A0B7N1A6), PARPA_05438.1 scaffold 18190 (A0A0B7N2F5)

Pathway: oxidative phosphorylation (energy metabolism) in Parasitella parasitica.
